Reactions with no subsystem in Henningerozyma blattae (part 12 of 16)
Subsystem of ecModel (Yeast-Species-GEMs, ec_Tetrapisispora_blattae_GEM), a genome-scale metabolic model of Henningerozyma blattae. It holds 3287 reactions and 553 genes.

2330. triglyceride (1-16:1, 2-16:1, 3-18:0) [endoplasmic reticulum membrane] SLIME rxn
   triglyceride (1-16:1, 2-16:1, 3-18:0) [endoplasmic reticulum membrane] -> 0.831358 triglyceride backbone [endoplasmic reticulum membrane] + 0.508826 C16:1 chain [cytoplasm] + 0.284483 C18:0 chain [cytoplasm]

2331. triglyceride (1-16:1, 2-18:1, 3-18:0) [endoplasmic reticulum membrane] SLIME rxn
   triglyceride (1-16:1, 2-18:1, 3-18:0) [endoplasmic reticulum membrane] -> 0.859411 triglyceride backbone [endoplasmic reticulum membrane] + 0.254413 C16:1 chain [cytoplasm] + 0.284483 C18:0 chain [cytoplasm] + 0.282467 C18:1 chain [cytoplasm]

2332. triglyceride (1-18:0, 2-16:1, 3-18:0) [endoplasmic reticulum membrane] SLIME rxn
   triglyceride (1-18:0, 2-16:1, 3-18:0) [endoplasmic reticulum membrane] -> 0.861427 triglyceride backbone [endoplasmic reticulum membrane] + 0.254413 C16:1 chain [cytoplasm] + 0.568965 C18:0 chain [cytoplasm]

2333. triglyceride (1-18:0, 2-18:1, 3-18:0) [endoplasmic reticulum membrane] SLIME rxn
   triglyceride (1-18:0, 2-18:1, 3-18:0) [endoplasmic reticulum membrane] -> 0.889481 triglyceride backbone [endoplasmic reticulum membrane] + 0.568965 C18:0 chain [cytoplasm] + 0.282467 C18:1 chain [cytoplasm]

2334. triglyceride (1-18:1, 2-16:1, 3-18:0) [endoplasmic reticulum membrane] SLIME rxn
   triglyceride (1-18:1, 2-16:1, 3-18:0) [endoplasmic reticulum membrane] -> 0.859411 triglyceride backbone [endoplasmic reticulum membrane] + 0.254413 C16:1 chain [cytoplasm] + 0.284483 C18:0 chain [cytoplasm] + 0.282467 C18:1 chain [cytoplasm]

2335. triglyceride (1-18:1, 2-18:1, 3-18:0) [endoplasmic reticulum membrane] SLIME rxn
   triglyceride (1-18:1, 2-18:1, 3-18:0) [endoplasmic reticulum membrane] -> 0.887465 triglyceride backbone [endoplasmic reticulum membrane] + 0.284483 C18:0 chain [cytoplasm] + 0.564934 C18:1 chain [cytoplasm]

2336. triglyceride (1-16:0, 2-16:1, 3-18:1) [endoplasmic reticulum membrane] SLIME rxn
   triglyceride (1-16:0, 2-16:1, 3-18:1) [endoplasmic reticulum membrane] -> 0.831358 triglyceride backbone [endoplasmic reticulum membrane] + 0.256429 C16:0 chain [cytoplasm] + 0.254413 C16:1 chain [cytoplasm] + 0.282467 C18:1 chain [cytoplasm]

2337. triglyceride (1-16:0, 2-18:1, 3-18:1) [endoplasmic reticulum membrane] SLIME rxn
   triglyceride (1-16:0, 2-18:1, 3-18:1) [endoplasmic reticulum membrane] -> 0.859411 triglyceride backbone [endoplasmic reticulum membrane] + 0.256429 C16:0 chain [cytoplasm] + 0.564934 C18:1 chain [cytoplasm]

2338. triglyceride (1-16:1, 2-16:1, 3-18:1) [endoplasmic reticulum membrane] SLIME rxn
   triglyceride (1-16:1, 2-16:1, 3-18:1) [endoplasmic reticulum membrane] -> 0.829342 triglyceride backbone [endoplasmic reticulum membrane] + 0.508826 C16:1 chain [cytoplasm] + 0.282467 C18:1 chain [cytoplasm]

2339. triglyceride (1-16:1, 2-18:1, 3-18:1) [endoplasmic reticulum membrane] SLIME rxn
   triglyceride (1-16:1, 2-18:1, 3-18:1) [endoplasmic reticulum membrane] -> 0.857395 triglyceride backbone [endoplasmic reticulum membrane] + 0.254413 C16:1 chain [cytoplasm] + 0.564934 C18:1 chain [cytoplasm]

2340. triglyceride (1-18:0, 2-16:1, 3-18:1) [endoplasmic reticulum membrane] SLIME rxn
   triglyceride (1-18:0, 2-16:1, 3-18:1) [endoplasmic reticulum membrane] -> 0.859411 triglyceride backbone [endoplasmic reticulum membrane] + 0.254413 C16:1 chain [cytoplasm] + 0.284483 C18:0 chain [cytoplasm] + 0.282467 C18:1 chain [cytoplasm]

2341. triglyceride (1-18:0, 2-18:1, 3-18:1) [endoplasmic reticulum membrane] SLIME rxn
   triglyceride (1-18:0, 2-18:1, 3-18:1) [endoplasmic reticulum membrane] -> 0.887465 triglyceride backbone [endoplasmic reticulum membrane] + 0.284483 C18:0 chain [cytoplasm] + 0.564934 C18:1 chain [cytoplasm]

2342. triglyceride (1-18:1, 2-16:1, 3-18:1) [endoplasmic reticulum membrane] SLIME rxn
   triglyceride (1-18:1, 2-16:1, 3-18:1) [endoplasmic reticulum membrane] -> 0.857395 triglyceride backbone [endoplasmic reticulum membrane] + 0.254413 C16:1 chain [cytoplasm] + 0.564934 C18:1 chain [cytoplasm]

2343. triglyceride (1-18:1, 2-18:1, 3-18:1) [endoplasmic reticulum membrane] SLIME rxn
   triglyceride (1-18:1, 2-18:1, 3-18:1) [endoplasmic reticulum membrane] -> 0.885449 triglyceride backbone [endoplasmic reticulum membrane] + 0.8474 C18:1 chain [cytoplasm]

2344. (1->3)-beta-D-glucan transport
   (1->3)-beta-D-glucan [cell envelope] -> (1->3)-beta-D-glucan [cytoplasm]

2345. (1->3)-beta-D-glucan transport (reversible)
   (1->3)-beta-D-glucan [cytoplasm] -> (1->3)-beta-D-glucan [cell envelope]

2346. 1D-myo-inositol 1-phosphate transport
   1D-myo-inositol 1-phosphate [endoplasmic reticulum] -> 1D-myo-inositol 1-phosphate [cytoplasm]

2347. 1D-myo-inositol 1-phosphate transport (reversible)
   1D-myo-inositol 1-phosphate [cytoplasm] -> 1D-myo-inositol 1-phosphate [endoplasmic reticulum]

2348. 2-dehydro-3-deoxy-D-arabino-heptonate7-phohsphate transport
   7-phospho-2-dehydro-3-deoxy-D-arabino-heptonic acid [cytoplasm] -> 7-phospho-2-dehydro-3-deoxy-D-arabino-heptonic acid [mitochondrion]

2349. 2-dehydro-3-deoxy-D-arabino-heptonate7-phohsphate transport (reversible)
   7-phospho-2-dehydro-3-deoxy-D-arabino-heptonic acid [mitochondrion] -> 7-phospho-2-dehydro-3-deoxy-D-arabino-heptonic acid [cytoplasm]

2350. 2-dehydropantoate transport
   2-dehydropantoate [cytoplasm] -> 2-dehydropantoate [mitochondrion]

2351. 2-dehydropantoate transport (reversible)
   2-dehydropantoate [mitochondrion] -> 2-dehydropantoate [cytoplasm]

2352. 2-isopropylmalate transport
   2-isopropylmalate [cytoplasm] -> 2-isopropylmalate [extracellular]

2353. 2-isopropylmalate transport (reversible)
   2-isopropylmalate [extracellular] -> 2-isopropylmalate [cytoplasm]

2354. 2-isopropylmalate transport
   2-isopropylmalate [cytoplasm] -> 2-isopropylmalate [mitochondrion]
   Genes: OAC1

2355. 2-isopropylmalate transport (reversible)
   2-isopropylmalate [mitochondrion] -> 2-isopropylmalate [cytoplasm]
   Genes: OAC1

2356. 2-methyl-1-butanol transport
   2-methylbutanol [cytoplasm] -> 2-methylbutanol [extracellular]

2357. 2-methyl-1-butanol transport (reversible)
   2-methylbutanol [extracellular] -> 2-methylbutanol [cytoplasm]

2358. 2-methyl-1-butanol transport
   2-methylbutanol [cytoplasm] -> 2-methylbutanol [mitochondrion]

2359. 2-methyl-1-butanol transport (reversible)
   2-methylbutanol [mitochondrion] -> 2-methylbutanol [cytoplasm]

2360. 2-methylbutanal transport
   2-methylbutanal [cytoplasm] -> 2-methylbutanal [extracellular]

2361. 2-methylbutanal transport (reversible)
   2-methylbutanal [extracellular] -> 2-methylbutanal [cytoplasm]

2362. 2-methylbutanal transport
   2-methylbutanal [cytoplasm] -> 2-methylbutanal [mitochondrion]

2363. 2-methylbutanal transport (reversible)
   2-methylbutanal [mitochondrion] -> 2-methylbutanal [cytoplasm]

2364. 2-methylpropanal transport
   isobutyraldehyde [cytoplasm] -> isobutyraldehyde [extracellular]

2365. 2-methylpropanal transport (reversible)
   isobutyraldehyde [extracellular] -> isobutyraldehyde [cytoplasm]

2366. 2-methylpropanal transport
   isobutyraldehyde [cytoplasm] -> isobutyraldehyde [mitochondrion]

2367. 2-methylpropanal transport (reversible)
   isobutyraldehyde [mitochondrion] -> isobutyraldehyde [cytoplasm]

2368. 2-phenylethanol transport
   2-phenylethanol [extracellular] -> 2-phenylethanol [cytoplasm]

2369. 2-phenylethanol transport (reversible)
   2-phenylethanol [cytoplasm] -> 2-phenylethanol [extracellular]

2370. 2-phenylethanol transport (reversible)
   2-phenylethanol [cytoplasm] -> 2-phenylethanol [mitochondrion]

2371. 2-phenylethanol transport
   2-phenylethanol [mitochondrion] -> 2-phenylethanol [cytoplasm]

2372. 3-carboxy-4-methyl-2-oxopentanoate transport
   (2S)-2-isopropyl-3-oxosuccinate [cytoplasm] -> (2S)-2-isopropyl-3-oxosuccinate [mitochondrion]

2373. 3-carboxy-4-methyl-2-oxopentanoate transport (reversible)
   (2S)-2-isopropyl-3-oxosuccinate [mitochondrion] -> (2S)-2-isopropyl-3-oxosuccinate [cytoplasm]

2374. 3-methyl-2-oxopentanoate transport
   (S)-3-methyl-2-oxopentanoate [cytoplasm] -> (S)-3-methyl-2-oxopentanoate [mitochondrion]

2375. 3-methyl-2-oxopentanoate transport (reversible)
   (S)-3-methyl-2-oxopentanoate [mitochondrion] -> (S)-3-methyl-2-oxopentanoate [cytoplasm]

2376. 3-methyl-oxopentanoate trasport (reversible)
   (S)-3-methyl-2-oxopentanoate [cytoplasm] -> (S)-3-methyl-2-oxopentanoate [extracellular]

2377. 3-methyl-oxopentanoate trasport
   (S)-3-methyl-2-oxopentanoate [extracellular] -> (S)-3-methyl-2-oxopentanoate [cytoplasm]

2378. 3-methylbutanal transport
   3-methylbutanal [cytoplasm] -> 3-methylbutanal [extracellular]

2379. 3-methylbutanal transport (reversible)
   3-methylbutanal [extracellular] -> 3-methylbutanal [cytoplasm]

2380. 3-methylbutanal transport
   3-methylbutanal [cytoplasm] -> 3-methylbutanal [mitochondrion]

2381. 3-methylbutanal transport (reversible)
   3-methylbutanal [mitochondrion] -> 3-methylbutanal [cytoplasm]

2382. 3-octaprenyl-4-hydroxybenzoate transport
   3-hexaprenyl-4-hydroxybenzoic acid [cytoplasm] -> 3-hexaprenyl-4-hydroxybenzoic acid [mitochondrion]

2383. 3-octaprenyl-4-hydroxybenzoate transport (reversible)
   3-hexaprenyl-4-hydroxybenzoic acid [mitochondrion] -> 3-hexaprenyl-4-hydroxybenzoic acid [cytoplasm]

2384. 3-hexaprenyl-4,5-dihydroxybenzoate hydroxylase (arm)
   3-hexaprenyl-4-hydroxybenzoic acid + 0.5 oxygen -> pmet_r_0043  (cytoplasm)
   Genes: YAH1 or ARH1

2385. 4-hydroxy-2-oxoglutarate transport
   4-hydroxy-2-oxoglutarate [cytoplasm] -> 4-hydroxy-2-oxoglutarate [mitochondrion]

2386. 4-hydroxy-2-oxoglutarate transport (reversible)
   4-hydroxy-2-oxoglutarate [mitochondrion] -> 4-hydroxy-2-oxoglutarate [cytoplasm]

2387. 4-hydroxy-2-oxoglutarate transport
   4-hydroxy-2-oxoglutarate [cytoplasm] -> 4-hydroxy-2-oxoglutarate [peroxisome]

2388. 4-hydroxy-2-oxoglutarate transport (reversible)
   4-hydroxy-2-oxoglutarate [peroxisome] -> 4-hydroxy-2-oxoglutarate [cytoplasm]

2389. 5'-nucleotidase (dCMP)
   dCMP + H2O -> deoxycytidine + phosphate  (cytoplasm)

2390. 5-aminolevulinate transport
   5-aminolevulinate [cytoplasm] -> 5-aminolevulinate [mitochondrion]

2391. 5-aminolevulinate transport (reversible)
   5-aminolevulinate [mitochondrion] -> 5-aminolevulinate [cytoplasm]

2392. 7,8-diaminononanoate transport
   7,8-diaminononanoate [extracellular] -> 7,8-diaminononanoate [cytoplasm]

2393. 7,8-diaminononanoate transport (reversible)
   7,8-diaminononanoate [cytoplasm] -> 7,8-diaminononanoate [extracellular]

2394. ceramide transport
   ceramide-1 (C24) [Golgi] -> ceramide-1 (C24) [endoplasmic reticulum]

2395. ceramide transport (reversible)
   ceramide-1 (C24) [endoplasmic reticulum] -> ceramide-1 (C24) [Golgi]

2396. ceramide-1 (C24) [Golgi] SLIME rxn
   ceramide-1 (C24) [Golgi] -> 0.652142 ceramide backbone [Golgi] + 0.284483 C18:0 chain [cytoplasm] + 0.368644 C24:0 chain [cytoplasm]

2397. ceramide transport
   ceramide-2 (C24) [Golgi] -> ceramide-2 (C24) [endoplasmic reticulum]

2398. ceramide transport (reversible)
   ceramide-2 (C24) [endoplasmic reticulum] -> ceramide-2 (C24) [Golgi]

2399. ceramide-2 (C24) [Golgi] SLIME rxn
   ceramide-2 (C24) [Golgi] -> 0.668141 ceramide backbone [Golgi] + 0.284483 C18:0 chain [cytoplasm] + 0.368644 C24:0 chain [cytoplasm]

2400. ceramide transport
   ceramide-1 (C26) [Golgi] -> ceramide-1 (C26) [endoplasmic reticulum]

2401. ceramide transport (reversible)
   ceramide-1 (C26) [endoplasmic reticulum] -> ceramide-1 (C26) [Golgi]

2402. ceramide-1 (C26) [Golgi] SLIME rxn
   ceramide-1 (C26) [Golgi] -> 0.680196 ceramide backbone [Golgi] + 0.284483 C18:0 chain [cytoplasm] + 0.396698 C26:0 chain [cytoplasm]

2403. ceramide transport
   ceramide-2 (C26) [Golgi] -> ceramide-2 (C26) [endoplasmic reticulum]

2404. ceramide transport (reversible)
   ceramide-2 (C26) [endoplasmic reticulum] -> ceramide-2 (C26) [Golgi]

2405. ceramide-2 (C26) [Golgi] SLIME rxn
   ceramide-2 (C26) [Golgi] -> 0.696195 ceramide backbone [Golgi] + 0.284483 C18:0 chain [cytoplasm] + 0.396698 C26:0 chain [cytoplasm]

2406. cytidylate kinase (dCMP)
   ATP + dCMP -> ADP + dCDP  (cytoplasm)

2407. dCDP transport
   dCDP [cytoplasm] -> dCDP [nucleus]

2408. dCDP transport (reversible)
   dCDP [nucleus] -> dCDP [cytoplasm]

2409. cytidylate kinase (dCMP) (reversible)
   ADP + dCDP -> ATP + dCMP  (cytoplasm)

2410. D-arabinose transport
   D-arabinose [extracellular] -> D-arabinose [cytoplasm]
   Genes: Tetrapisispora_blattae@Seq_1400 or HXT7 or HXT4

2411. arabinose reductase (D-arabinose)
   D-arabinose + H+ + NADPH -> NADP(+) + D-arabinitol  (cytoplasm)

2412. D-arabinitol:NAT 4-oxidoreductase, EC 1.1.1.11
   NAD + D-arabinitol -> D-xylulose + H+ + NADH  (cytoplasm)

2413. D-arabinose transport (reversible)
   D-arabinose [cytoplasm] -> D-arabinose [extracellular]
   Genes: Tetrapisispora_blattae@Seq_1400 or HXT7 or HXT4

2414. D-erythrose 4-phosphate transport
   D-erythrose 4-phosphate [cytoplasm] -> D-erythrose 4-phosphate [mitochondrion]

2415. D-erythrose 4-phosphate transport (reversible)
   D-erythrose 4-phosphate [mitochondrion] -> D-erythrose 4-phosphate [cytoplasm]

2416. D-sorbitol transport
   D-glucitol [extracellular] -> D-glucitol [cytoplasm]
   Genes: HXT15 or HXT13 or HXT16 or HXT17

2417. D-sorbitol transport (reversible)
   D-glucitol [cytoplasm] -> D-glucitol [extracellular]
   Genes: HXT15 or HXT13 or HXT16 or HXT17

2418. D-xylose transport
   D-xylose [extracellular] -> D-xylose [cytoplasm]
   Genes: Tetrapisispora_blattae@Seq_1400 or HXT4

2419. D-xylose transport (reversible)
   D-xylose [cytoplasm] -> D-xylose [extracellular]
   Genes: Tetrapisispora_blattae@Seq_1400 or HXT4

2420. deamino-NAD+ diffusion
   deamido-NAD(+) [cytoplasm] -> deamido-NAD(+) [nucleus]

2421. deamino-NAD+ diffusion (reversible)
   deamido-NAD(+) [nucleus] -> deamido-NAD(+) [cytoplasm]

2422. dihydrofolate transport
   dihydrofolic acid [cytoplasm] -> dihydrofolic acid [mitochondrion]

2423. dihydrofolate transport (reversible)
   dihydrofolic acid [mitochondrion] -> dihydrofolic acid [cytoplasm]

2424. dihydropteroate transport
   7,8-dihydropteroate [cytoplasm] -> 7,8-dihydropteroate [mitochondrion]

2425. dihydropteroate transport (reversible)
   7,8-dihydropteroate [mitochondrion] -> 7,8-dihydropteroate [cytoplasm]

2426. dihydroxyacetone phosphate transport
   dihydroxyacetone phosphate [mitochondrion] -> dihydroxyacetone phosphate [cytoplasm]

2427. methylglyoxal synthase
   dihydroxyacetone phosphate -> methylglyoxal + phosphate  (cytoplasm)

2428. dihydroxyacetone phosphate transport, cytoplasm-ER membrane
   dihydroxyacetone phosphate [cytoplasm] -> dihydroxyacetone phosphate [endoplasmic reticulum membrane]

2429. dihydroxyacetone phosphate transport, cytoplasm-ER membrane (reversible)
   dihydroxyacetone phosphate [endoplasmic reticulum membrane] -> dihydroxyacetone phosphate [cytoplasm]

2430. dihydroxyacetone phosphate transport, cytoplasm-lipid particle
   dihydroxyacetone phosphate [cytoplasm] -> dihydroxyacetone phosphate [lipid particle]

2431. dihydroxyacetone phosphate transport, cytoplasm-lipid particle (reversible)
   dihydroxyacetone phosphate [lipid particle] -> dihydroxyacetone phosphate [cytoplasm]

2432. dihydroxyacetone phosphate transport (reversible)
   dihydroxyacetone phosphate [cytoplasm] -> dihydroxyacetone phosphate [mitochondrion]

2433. dTTP uniport
   dTTP [extracellular] -> dTTP [cytoplasm]

2434. dTTP uniport (reversible)
   dTTP [cytoplasm] -> dTTP [extracellular]

2435. dUDP diffusion
   dUDP [cytoplasm] -> dUDP [nucleus]

2436. dUDP diffusion (reversible)
   dUDP [nucleus] -> dUDP [cytoplasm]

2437. farnesyl diphosphate transport
   farnesyl diphosphate [cytoplasm] -> farnesyl diphosphate [mitochondrion]

2438. farnesyl diphosphate transport (reversible)
   farnesyl diphosphate [mitochondrion] -> farnesyl diphosphate [cytoplasm]

2439. farnesyl diphosphate transport
   farnesyl diphosphate [cytoplasm] -> farnesyl diphosphate [lipid particle]

2440. farnesyl diphosphate transport (reversible)
   farnesyl diphosphate [lipid particle] -> farnesyl diphosphate [cytoplasm]

2441. fatty acid transport
   decanoate [cytoplasm] -> decanoate [peroxisome]

2442. fatty acid transport (reversible)
   decanoate [peroxisome] -> decanoate [cytoplasm]

2443. decanoate (n-C10:0) transport (reversible)
   decanoate [cytoplasm] -> decanoate [extracellular]

2444. decanoate (n-C10:0) transport
   decanoate [extracellular] -> decanoate [cytoplasm]

2445. fatty acid transport
   laurate [cytoplasm] -> laurate [peroxisome]
   Genes: PXA2 and PXA1

2446. fatty acid transport (reversible)
   laurate [peroxisome] -> laurate [cytoplasm]
   Genes: PXA2 and PXA1

2447. laurate transport, cytoplasm-ER membrane
   laurate [cytoplasm] -> laurate [endoplasmic reticulum membrane]

2448. laurate transport, ER membrane-lipid particle
   laurate [endoplasmic reticulum membrane] -> laurate [lipid particle]

2449. laurate transport, ER membrane-lipid particle (reversible)
   laurate [lipid particle] -> laurate [endoplasmic reticulum membrane]

2450. laurate transport, cytoplasm-ER membrane (reversible)
   laurate [endoplasmic reticulum membrane] -> laurate [cytoplasm]

2451. laurate (n-C12:0) transport (reversible)
   laurate [cytoplasm] -> laurate [extracellular]

2452. laurate (n-C12:0) transport
   laurate [extracellular] -> laurate [cytoplasm]

2453. fatty acid transport
   myristate [cytoplasm] -> myristate [peroxisome]
   Genes: PXA2 and PXA1

2454. fatty acid transport (reversible)
   myristate [peroxisome] -> myristate [cytoplasm]
   Genes: PXA2 and PXA1

2455. myristate transport, cytoplasm-ER membrane
   myristate [cytoplasm] -> myristate [endoplasmic reticulum membrane]

2456. myristate transport, ER membrane-lipid particle
   myristate [endoplasmic reticulum membrane] -> myristate [lipid particle]

2457. myristate transport, ER membrane-lipid particle (reversible)
   myristate [lipid particle] -> myristate [endoplasmic reticulum membrane]

2458. myristate transport, cytoplasm-ER membrane (reversible)
   myristate [endoplasmic reticulum membrane] -> myristate [cytoplasm]

2459. myristate (n-C14:0) transport (reversible)
   myristate [cytoplasm] -> myristate [extracellular]

2460. myristate (n-C14:0) transport
   myristate [extracellular] -> myristate [cytoplasm]

2461. fatty acid transport
   palmitate [cytoplasm] -> palmitate [peroxisome]
   Genes: PXA2 and PXA1

2462. fatty acid transport (reversible)
   palmitate [peroxisome] -> palmitate [cytoplasm]
   Genes: PXA2 and PXA1

2463. palmitate transport, cytoplasm-ER membrane
   palmitate [cytoplasm] -> palmitate [endoplasmic reticulum membrane]

2464. palmitate transport, cytoplasm-ER membrane (reversible)
   palmitate [endoplasmic reticulum membrane] -> palmitate [cytoplasm]

2465. hexadecanoate (n-C16:0) transport, cytoplasm-lipid particle
   palmitate [cytoplasm] -> palmitate [lipid particle]

2466. hexadecanoate (n-C16:0) transport, cytoplasm-lipid particle (reversible)
   palmitate [lipid particle] -> palmitate [cytoplasm]

2467. hexadecanoate (n-C16:0) transport (reversible)
   palmitate [cytoplasm] -> palmitate [extracellular]

2468. hexadecanoate (n-C16:0) transport
   palmitate [extracellular] -> palmitate [cytoplasm]

2469. palmitate transport, cell envelope-cytoplasm (reversible)
   palmitate [cytoplasm] -> palmitate [cell envelope]

2470. palmitate transport, cell envelope-cytoplasm
   palmitate [cell envelope] -> palmitate [cytoplasm]

2471. palmitate transport, mitochondrial membrane-cytoplasm (reversible)
   palmitate [cytoplasm] -> palmitate [mitochondrial membrane]

2472. palmitate transport, mitochondrial membrane-cytoplasm
   palmitate [mitochondrial membrane] -> palmitate [cytoplasm]

2473. fatty acid transport
   octanoate [cytoplasm] -> octanoate [peroxisome]

2474. fatty acid transport (reversible)
   octanoate [peroxisome] -> octanoate [cytoplasm]

2475. octanoate (n-C8:0) transport (reversible)
   octanoate [cytoplasm] -> octanoate [extracellular]

2476. octanoate (n-C8:0) transport
   octanoate [extracellular] -> octanoate [cytoplasm]

2477. glucose transport, vacuolar
   D-glucose [cytoplasm] -> D-glucose [vacuole]
   Genes: YBR241C

2478. glucose transport, vacuolar (reversible)
   D-glucose [vacuole] -> D-glucose [cytoplasm]
   Genes: YBR241C

2479. sucrose glucohydrolase (reversible), EC 3.2.1.10
   D-fructose + D-glucose -> H2O + sucrose  (cytoplasm)
   Genes: IMA2

2480. sucrose glucohydrolase, EC 3.2.1.10
   H2O + sucrose -> D-fructose + D-glucose  (cytoplasm)
   Genes: IMA2

2481. Probable metabolite transport protein YBR241C
   D-fructose [cytoplasm] -> D-fructose [vacuole]
   Genes: YBR241C

2482. Probable metabolite transport protein YBR241C (reversible)
   D-fructose [vacuole] -> D-fructose [cytoplasm]
   Genes: YBR241C

2483. D-Mannitol:NAD+ 2-oxidoreductase (reversible), EC 1.1.1.-
   D-fructose + H+ + NADH -> NAD + Mannitol  (cytoplasm)
   Genes: DSF1

2484. D-Mannitol:NAD+ 2-oxidoreductase, EC 1.1.1.-
   NAD + Mannitol -> D-fructose + H+ + NADH  (cytoplasm)
   Genes: DSF1

2485. Isomaltose 6-alpha-D-glucanohydrolase (reversible), EC 3.2.1.10
   D-glucose + alpha-D-Glucose -> H2O + Isomaltose  (cytoplasm)
   Genes: IMA2

2486. Isomaltose 6-alpha-D-glucanohydrolase, EC 3.2.1.10
   H2O + Isomaltose -> D-glucose + alpha-D-Glucose  (cytoplasm)
   Genes: IMA2

2487. Dextrin 6-alpha-D-glucanohydrolase (reversible), EC 3.2.1.10
   2 D-glucose -> 2 H2O + Dextrin  (cytoplasm)
   Genes: IMA2

2488. Dextrin 6-alpha-D-glucanohydrolase, EC 3.2.1.10
   2 H2O + Dextrin -> 2 D-glucose  (cytoplasm)
   Genes: IMA2

2489. beta-glucosidase (methyl-alpha-D-glucoside) (reversible), EC 3.2.1.21
   D-glucose + methanol -> H2O + methyl alpha-D-glucopyranoside  (cytoplasm)

2490. beta-glucosidase (methyl-alpha-D-glucoside), EC 3.2.1.21
   H2O + methyl alpha-D-glucopyranoside -> D-glucose + methanol  (cytoplasm)

2491. Methanol diffusion
   methanol [cytoplasm] -> methanol [extracellular]

2492. alpha-Methyl-D-glucoside transport via proton symport (reversible)
   H+ [cytoplasm] + methyl alpha-D-glucopyranoside [cytoplasm] -> H+ [extracellular] + methyl alpha-D-glucopyranoside [extracellular]

2493. alpha-Methyl-D-glucoside transport via proton symport
   H+ [extracellular] + methyl alpha-D-glucopyranoside [extracellular] -> H+ [cytoplasm] + methyl alpha-D-glucopyranoside [cytoplasm]

2494. Oligo-1,6-glucosidase IMA2 (EC 3.2.1.10) (Alpha-glucosidase) (Isomaltase 2) (reversible)
   2 alpha-D-Glucose -> H2O + Starch  (cytoplasm)
   Genes: IMA2

2495. Oligo-1,6-glucosidase IMA2 (EC 3.2.1.10) (Alpha-glucosidase) (Isomaltase 2)
   H2O + Starch -> 2 alpha-D-Glucose  (cytoplasm)
   Genes: IMA2

2496. stachyose synthase, EC 2.4.1.-
   sucrose + stachyose -> 2 raffinose  (cytoplasm)

2497. glycerol-3-phosphate shuttle
   glycerol 3-phosphate [cytoplasm] -> glycerol 3-phosphate [mitochondrion]

2498. glycerol 3-phosphate transport, mitochondrion-mitochondrial membrane
   glycerol 3-phosphate [mitochondrion] -> glycerol 3-phosphate [mitochondrial membrane]

2499. glycerol 3-phosphate transport, mitochondrion-mitochondrial membrane (reversible)
   glycerol 3-phosphate [mitochondrial membrane] -> glycerol 3-phosphate [mitochondrion]

2500. glycerol-3-phosphate shuttle (reversible)
   glycerol 3-phosphate [mitochondrion] -> glycerol 3-phosphate [cytoplasm]

2501. glycerol 3-phosphate transport, cytoplasm-ER membrane
   glycerol 3-phosphate [cytoplasm] -> glycerol 3-phosphate [endoplasmic reticulum membrane]

2502. glycerol 3-phosphate transport, cytoplasm-ER membrane (reversible)
   glycerol 3-phosphate [endoplasmic reticulum membrane] -> glycerol 3-phosphate [cytoplasm]

2503. glycerol 3-phosphate transport, cytoplasm-lipid particle
   glycerol 3-phosphate [cytoplasm] -> glycerol 3-phosphate [lipid particle]

2504. glycerol 3-phosphate transport, cytoplasm-lipid particle (reversible)
   glycerol 3-phosphate [lipid particle] -> glycerol 3-phosphate [cytoplasm]

2505. hydroxymethylglutaryl-CoA transport
   3-hydroxy-3-methylglutaryl-CoA [cytoplasm] -> 3-hydroxy-3-methylglutaryl-CoA [mitochondrion]

2506. hydroxymethylglutaryl-CoA transport (reversible)
   3-hydroxy-3-methylglutaryl-CoA [mitochondrion] -> 3-hydroxy-3-methylglutaryl-CoA [cytoplasm]

2507. hypoxanthine transport
   hypoxanthine [extracellular] -> hypoxanthine [cytoplasm]

2508. hypoxanthine transport (reversible)
   hypoxanthine [cytoplasm] -> hypoxanthine [extracellular]

2509. indole-3-acetaldehyde transport
   indol-3-ylacetaldehyde [cytoplasm] -> indol-3-ylacetaldehyde [mitochondrion]

2510. indole-3-acetaldehyde transport (reversible)
   indol-3-ylacetaldehyde [mitochondrion] -> indol-3-ylacetaldehyde [cytoplasm]

2511. indole-3-acetaldehyde transport
   indol-3-ylacetaldehyde [cytoplasm] -> indol-3-ylacetaldehyde [extracellular]

2512. indole-3-acetaldehyde transport (reversible)
   indol-3-ylacetaldehyde [extracellular] -> indol-3-ylacetaldehyde [cytoplasm]

2513. Indole-3-acetaldehyde:NAD+ oxidoreductase, EC 1.2.1.3
   H2O + indol-3-ylacetaldehyde + NAD -> 2 H+ + indole-3-acetate + NADH  (cytoplasm)
   Genes: HFD1

2514. indole-3-acetate transport
   indole-3-acetate [cytoplasm] -> indole-3-acetate [mitochondrion]

2515. indole-3-acetate transport (reversible)
   indole-3-acetate [mitochondrion] -> indole-3-acetate [cytoplasm]

2516. L-arabinitol transport
   L-arabinitol [extracellular] -> L-arabinitol [cytoplasm]

2517. L-arabinitol:NAD+ 4-oxidoreductase (L-xylulose-forming), EC 1.1.1.12
   L-arabinitol + NAD -> H+ + NADH + L-xylulose  (cytoplasm)

2518. L-arabinitol transport (reversible)
   L-arabinitol [cytoplasm] -> L-arabinitol [extracellular]

2519. L-arabinoase transport
   L-arabinose [extracellular] -> L-arabinose [cytoplasm]
   Genes: Tetrapisispora_blattae@Seq_1400 or HXT7 or HXT4

2520. L-arabinoase transport (reversible)
   L-arabinose [cytoplasm] -> L-arabinose [extracellular]
   Genes: Tetrapisispora_blattae@Seq_1400 or HXT7 or HXT4

2521. L-erythro-4-hydroxyglutamate transport
   erythro-4-hydroxy-L-glutamic acid [cytoplasm] -> erythro-4-hydroxy-L-glutamic acid [mitochondrion]

2522. L-erythro-4-hydroxyglutamate transport (reversible)
   erythro-4-hydroxy-L-glutamic acid [mitochondrion] -> erythro-4-hydroxy-L-glutamic acid [cytoplasm]

2523. L-erythro-4-hydroxyglutamate transport
   erythro-4-hydroxy-L-glutamic acid [cytoplasm] -> erythro-4-hydroxy-L-glutamic acid [peroxisome]

2524. L-erythro-4-hydroxyglutamate transport (reversible)
   erythro-4-hydroxy-L-glutamic acid [peroxisome] -> erythro-4-hydroxy-L-glutamic acid [cytoplasm]

2525. L-glutamate 5-semialdehyde dehydratase
   L-glutamic 5-semialdehyde -> 1-pyrroline-5-carboxylate + H+ + H2O  (cytoplasm)

2526. L-glutamate 5-semialdehyde dehydratase (reversible)
   1-pyrroline-5-carboxylate + H+ + H2O -> L-glutamic 5-semialdehyde  (cytoplasm)

2527. L-homoserine transport
   L-homoserine [extracellular] -> L-homoserine [cytoplasm]

2528. L-homoserine transport (reversible)
   L-homoserine [cytoplasm] -> L-homoserine [extracellular]

2529. L-sorbitol transport
   L-glucitol [extracellular] -> L-glucitol [cytoplasm]
   Genes: HXT15 or HXT13 or HXT16 or HXT17

2530. L-sorbitol transport (reversible)
   L-glucitol [cytoplasm] -> L-glucitol [extracellular]
   Genes: HXT15 or HXT13 or HXT16 or HXT17

2531. L-sorbose transport
   L-sorbose [extracellular] -> L-sorbose [cytoplasm]
   Genes: Tetrapisispora_blattae@Seq_1400 or HXT15 or HXT7 or HXT6 or HXT3 or HXT13 or HXT10 or HXT4 or HXT1 or HXT5 or HXT8 or HXT9 or HXT16 or HXT2 or HXT17 or HXT11

2532. L-sorbose transport (reversible)
   L-sorbose [cytoplasm] -> L-sorbose [extracellular]
   Genes: Tetrapisispora_blattae@Seq_1400 or HXT15 or HXT7 or HXT6 or HXT3 or HXT13 or HXT10 or HXT4 or HXT1 or HXT5 or HXT8 or HXT9 or HXT16 or HXT2 or HXT17 or HXT11

2533. mannan transport
   mannan [cytoplasm] -> mannan [endoplasmic reticulum]

2534. mannan transport (reversible)
   mannan [endoplasmic reticulum] -> mannan [cytoplasm]

2535. palmitoyl-CoA transport
   palmitoyl-CoA [cytoplasm] -> palmitoyl-CoA [endoplasmic reticulum]

2536. palmitoyl-CoA transport (reversible)
   palmitoyl-CoA [endoplasmic reticulum] -> palmitoyl-CoA [cytoplasm]

2537. palmitoyl-CoA transport, cytoplasm-ER membrane
   palmitoyl-CoA [cytoplasm] -> palmitoyl-CoA [endoplasmic reticulum membrane]

2538. palmitoyl-CoA transport, cytoplasm-ER membrane (reversible)
   palmitoyl-CoA [endoplasmic reticulum membrane] -> palmitoyl-CoA [cytoplasm]

2539. palmitoyl-CoA transport, cytoplasm-lipid particle
   palmitoyl-CoA [cytoplasm] -> palmitoyl-CoA [lipid particle]

2540. palmitoyl-CoA transport, cytoplasm-lipid particle (reversible)
   palmitoyl-CoA [lipid particle] -> palmitoyl-CoA [cytoplasm]

2541. PAP uniport
   adenosine 3',5'-bismonophosphate [extracellular] -> adenosine 3',5'-bismonophosphate [cytoplasm]

2542. PAP uniport (reversible)
   adenosine 3',5'-bismonophosphate [cytoplasm] -> adenosine 3',5'-bismonophosphate [extracellular]

2543. phenylacetaldehyde transport
   phenylacetaldehyde [cytoplasm] -> phenylacetaldehyde [extracellular]

2544. phenylacetaldehyde transport (reversible)
   phenylacetaldehyde [extracellular] -> phenylacetaldehyde [cytoplasm]

2545. phenylacetaldehyde transport
   phenylacetaldehyde [cytoplasm] -> phenylacetaldehyde [mitochondrion]

2546. phenylacetaldehyde transport (reversible)
   phenylacetaldehyde [mitochondrion] -> phenylacetaldehyde [cytoplasm]

2547. protoporphyrinogen IX transport
   protoporphyrinogen [cytoplasm] -> protoporphyrinogen [mitochondrion]

2548. protoporphyrinogen IX transport (reversible)
   protoporphyrinogen [mitochondrion] -> protoporphyrinogen [cytoplasm]

2549. PRPP transport
   PRPP [cytoplasm] -> PRPP [mitochondrion]

2550. PRPP transport (reversible)
   PRPP [mitochondrion] -> PRPP [cytoplasm]

2551. ATP phosphoribosyltransferase, EC 2.4.2.17
   ATP + PRPP -> diphosphate + 5-phosphoribosyl-ATP  (cytoplasm)

2552. phosphoribosyl-ATP pyrophosphatase, EC 1.1.1.23, 3.5.4.19, 3.6.1.31
   H2O + 5-phosphoribosyl-ATP -> diphosphate + H+ + 1-(5-phosphoribosyl)-5'-AMP  (cytoplasm)

2553. phosphoribosyl-AMP cyclohydrolase, EC 1.1.1.23, 3.5.4.19, 3.6.1.31
   H2O + 1-(5-phosphoribosyl)-5'-AMP -> 1-(5-phospho-D-ribosyl)-5-[(5-phospho-D-ribosylamino)methylideneamino]imidazole-4-carboxamide  (cytoplasm)

2554. pyridoxamine kinase
   ATP + pyridoxamine -> ADP + H+ + pyridoxamine 5'-phosphate  (cytoplasm)

2555. pyridoxamine phosphatase
   H2O + pyridoxamine 5'-phosphate -> phosphate + pyridoxamine  (cytoplasm)

2556. squalene transport
   squalene [cytoplasm] -> squalene [endoplasmic reticulum]

2557. squalene transport (reversible)
   squalene [endoplasmic reticulum] -> squalene [cytoplasm]

2558. squalene-2,3-epoxide transport
   (S)-2,3-epoxysqualene [endoplasmic reticulum] -> (S)-2,3-epoxysqualene [cytoplasm]

2559. squalene-2,3-epoxide transport (reversible)
   (S)-2,3-epoxysqualene [cytoplasm] -> (S)-2,3-epoxysqualene [endoplasmic reticulum]

2560. tryptophol transport
   tryptophol [cytoplasm] -> tryptophol [extracellular]

2561. tryptophol transport (reversible)
   tryptophol [extracellular] -> tryptophol [cytoplasm]

2562. tryptophol transport
   tryptophol [cytoplasm] -> tryptophol [mitochondrion]

2563. tryptophol transport (reversible)
   tryptophol [mitochondrion] -> tryptophol [cytoplasm]

2564. xanthine transport
   9H-xanthine [extracellular] -> 9H-xanthine [cytoplasm]

2565. xanthine transport (reversible)
   9H-xanthine [cytoplasm] -> 9H-xanthine [extracellular]

2566. 14-demethyllanosterol transport
   14-demethyllanosterol [extracellular] -> 14-demethyllanosterol [cytoplasm]

2567. 14-demethyllanosterol transport (reversible)
   14-demethyllanosterol [cytoplasm] -> 14-demethyllanosterol [extracellular]

2568. butyrate (n-C4:0) transport
   butyrate [extracellular] -> butyrate [cytoplasm]
   Genes: AQR1

2569. butyrate (n-C4:0) transport, cytoplasm-peroxisome
   butyrate [cytoplasm] -> butyrate [peroxisome]

2570. butyrate (n-C4:0) transport, cytoplasm-peroxisome (reversible)
   butyrate [peroxisome] -> butyrate [cytoplasm]

2571. butyrate (n-C4:0) transport (reversible)
   butyrate [cytoplasm] -> butyrate [extracellular]
   Genes: AQR1

2572. hexanoate (n-C6:0) transport
   hexanoate [extracellular] -> hexanoate [cytoplasm]
   Genes: AQR1

2573. hexanoate (n-C6:0) transport, cytoplasm-peroxisome
   hexanoate [cytoplasm] -> hexanoate [peroxisome]

2574. hexanoate (n-C6:0) transport, cytoplasm-peroxisome (reversible)
   hexanoate [peroxisome] -> hexanoate [cytoplasm]

2575. hexanoate (n-C6:0) transport (reversible)
   hexanoate [cytoplasm] -> hexanoate [extracellular]
   Genes: AQR1

2576. lysoPC acyltransferase (1-16:0, 2-16:1), mitochondrial membrane
   1-acylglycerophosphocholine (16:0) + palmitoleoyl-CoA(4-) -> phosphatidylcholine (1-16:0, 2-16:1) + CoA  (mitochondrial membrane)

2577. phosphatidylcholine (1-16:0, 2-16:1) transport, ER membrane-mitochondrial membrane (reversible)
   phosphatidylcholine (1-16:0, 2-16:1) [mitochondrial membrane] -> phosphatidylcholine (1-16:0, 2-16:1) [endoplasmic reticulum membrane]

2578. phosphatidylcholine (1-16:0, 2-16:1) transport, ER membrane-lipid particle
   phosphatidylcholine (1-16:0, 2-16:1) [endoplasmic reticulum membrane] -> phosphatidylcholine (1-16:0, 2-16:1) [lipid particle]

2579. phosphatidylcholine (1-16:0, 2-16:1) transport, ER membrane-lipid particle (reversible)
   phosphatidylcholine (1-16:0, 2-16:1) [lipid particle] -> phosphatidylcholine (1-16:0, 2-16:1) [endoplasmic reticulum membrane]

2580. phosphatidylcholine (1-16:0, 2-16:1) transport, ER membrane-mitochondrial membrane
   phosphatidylcholine (1-16:0, 2-16:1) [endoplasmic reticulum membrane] -> phosphatidylcholine (1-16:0, 2-16:1) [mitochondrial membrane]

2581. phosphatidylcholine (1-16:0, 2-16:1) transport, ER membrane-cell envelope
   phosphatidylcholine (1-16:0, 2-16:1) [endoplasmic reticulum membrane] -> phosphatidylcholine (1-16:0, 2-16:1) [cell envelope]

2582. phosphatidylcholine (1-16:0, 2-16:1) transport, ER membrane-cell envelope (reversible)
   phosphatidylcholine (1-16:0, 2-16:1) [cell envelope] -> phosphatidylcholine (1-16:0, 2-16:1) [endoplasmic reticulum membrane]

2583. lysoPC acyltransferase (1-16:0, 2-18:1), mitochondrial membrane
   1-acylglycerophosphocholine (16:0) + oleoyl-CoA -> phosphatidylcholine (1-16:0, 2-18:1) + CoA  (mitochondrial membrane)

2584. phosphatidylcholine (1-16:0, 2-18:1) transport, ER membrane-mitochondrial membrane (reversible)
   phosphatidylcholine (1-16:0, 2-18:1) [mitochondrial membrane] -> phosphatidylcholine (1-16:0, 2-18:1) [endoplasmic reticulum membrane]

2585. phosphatidylcholine (1-16:0, 2-18:1) transport, ER membrane-lipid particle
   phosphatidylcholine (1-16:0, 2-18:1) [endoplasmic reticulum membrane] -> phosphatidylcholine (1-16:0, 2-18:1) [lipid particle]

2586. phosphatidylcholine (1-16:0, 2-18:1) transport, ER membrane-lipid particle (reversible)
   phosphatidylcholine (1-16:0, 2-18:1) [lipid particle] -> phosphatidylcholine (1-16:0, 2-18:1) [endoplasmic reticulum membrane]

2587. phosphatidylcholine (1-16:0, 2-18:1) transport, ER membrane-mitochondrial membrane
   phosphatidylcholine (1-16:0, 2-18:1) [endoplasmic reticulum membrane] -> phosphatidylcholine (1-16:0, 2-18:1) [mitochondrial membrane]

2588. phosphatidylcholine (1-16:0, 2-18:1) transport, ER membrane-cell envelope
   phosphatidylcholine (1-16:0, 2-18:1) [endoplasmic reticulum membrane] -> phosphatidylcholine (1-16:0, 2-18:1) [cell envelope]

2589. phosphatidylcholine (1-16:0, 2-18:1) transport, ER membrane-cell envelope (reversible)
   phosphatidylcholine (1-16:0, 2-18:1) [cell envelope] -> phosphatidylcholine (1-16:0, 2-18:1) [endoplasmic reticulum membrane]

2590. lysoPC acyltransferase (1-16:1, 2-16:1), mitochondrial membrane
   1-acylglycerophosphocholine (16:1) + palmitoleoyl-CoA(4-) -> phosphatidylcholine (1-16:1, 2-16:1) + CoA  (mitochondrial membrane)

2591. phosphatidylcholine (1-16:1, 2-16:1) transport, ER membrane-mitochondrial membrane (reversible)
   phosphatidylcholine (1-16:1, 2-16:1) [mitochondrial membrane] -> phosphatidylcholine (1-16:1, 2-16:1) [endoplasmic reticulum membrane]